Organism: Nitrospira lenta. Proteins placed by automatic annotation (unreviewed entries).

Member: 6-carboxytetrahydropterin synthase (EC 4.1.2.50). Genes: NITLEN_20575 (A0A330L7H2), PTS (NITLEN_40390, A0A330L7M6)
  7,8-dihydroneopterin 3'-triphosphate + H2O = 6-carboxy-5,6,7,8-tetrahydropterin + triphosphate + acetaldehyde + 2 H(+) [RHEA:27966]
Member: 7-carboxy-7-deazaguanine synthase (EC 4.3.99.3). Genes: queE (NITLEN_20080, A0A330L3T6)
  6-carboxy-5,6,7,8-tetrahydropterin + H(+) = 7-carboxy-7-carbaguanine + NH4(+) [RHEA:27974]
Member: 7-cyano-7-deazaguanine synthase (EC 6.3.4.20). Genes: queC (NITLEN_10117, A0A330KZS7)
  7-carboxy-7-carbaguanine + NH4(+) + 2 ATP = 7-cyano-7-carbaguanine + 2 AMP + 2 diphosphate + 2 H(+) [RHEA:27982]

Pathway: 7-cyano-7-deazaguanine biosynthesis (purine metabolism) in Nitrospira lenta.
